Propanoate metabolism in Brevibacterium senegalense JC43
Subsystem of AGORA2 Brevibacterium senegalense JC43, a genome-scale metabolic model of Brevibacterium senegalense JC43, version 2.01. It holds 6 reactions and 31 genes.

1. Acetoacetyl Coenzyme A:Acetate Coa-Transferase (AACOAT), EC 6.2.1.16
   Acetoacetate + ATP + CoA → Acetoacetyl-CoA + AMP + Diphosphate  (cytosol)
   Genes: (HGBR_RS07290 or HGBR_RS01675) or ((HGBR_RS04155 or HGBR_RS16850 or HGBR_RS17375 or HGBR_RS13190 or HGBR_RS06795 or HGBR_RS04145 or HGBR_RS14755 or HGBR_RS10820 or HGBR_RS19100 or HGBR_RS05060 or HGBR_RS12470 or HGBR_RS12170 or HGBR_RS06725 or HGBR_RS01675 or HGBR_RS01560 or HGBR_RS13150 or HGBR_RS18350 or HGBR_RS15590 or HGBR_RS17220 or HGBR_RS16820 or HGBR_RS00245) and unknown gene)

2. Acetate Coenzyme A Ligase (ADP-Forming) (ACCOAL), EC 6.2.1.13
   ATP + CoA + Propionate → ADP + phosphate + Propanoyl-CoA  (cytosol)
   Genes: unknown gene and (HGBR_RS02155 or HGBR_RS10835 or HGBR_RS14735 or HGBR_RS17775 or HGBR_RS07640)

3. 2-Methylcitrate Synthase (MCITS), EC 2.3.3.5
   H2O + Oxaloacetate + Propanoyl-CoA → 2-methylcitrate(3-) + CoA + H+  (cytosol)
   Genes: HGBR_RS11425

4. 2-methylcitrate dehydratase (MCITD), EC 4.2.1.79
   2-methylcitrate(3-) → (Z)-but-2-ene-1,2,3-tricarboxylate + H2O  (cytosol)
   Genes: HGBR_RS11435

5. 2-Methylisocitrate Dehydratase (MICITDr), EC 4.2.1.99
   (Z)-but-2-ene-1,2,3-tricarboxylate + H2O ⇌ (2S,3R)-3-hydroxybutane-1,2,3-tricarboxylate  (cytosol)
   Genes: HGBR_RS12805

6. methylisocitrate lyase (MCITL2), EC 4.1.3.30
   (2S,3R)-3-hydroxybutane-1,2,3-tricarboxylate ⇌ Pyruvate + Succinate  (cytosol)
   Genes: HGBR_RS11430

Genes: HGBR_RS07290, HGBR_RS01675, HGBR_RS04155, HGBR_RS16850, HGBR_RS17375, HGBR_RS13190, HGBR_RS06795, HGBR_RS04145, HGBR_RS14755, HGBR_RS10820, HGBR_RS19100, HGBR_RS05060, HGBR_RS12470, HGBR_RS12170, HGBR_RS06725, HGBR_RS01560, HGBR_RS13150, HGBR_RS18350, HGBR_RS15590, HGBR_RS17220, HGBR_RS16820, HGBR_RS00245, HGBR_RS02155, HGBR_RS10835, HGBR_RS14735, HGBR_RS17775, HGBR_RS07640, HGBR_RS11435, HGBR_RS11430, HGBR_RS11425, HGBR_RS12805